Organism: Quercus lobata
Source: ValleyoakCyc enzyme list, placed on PMN pathways by enzyme name (computationally predicted pathway/genome database)

Steps:
1. ATP + UTP + L-glutamine + H2O => 2 H+ + ADP + phosphate + CTP + L-glutamate (EC 6.3.4.2)
   enzyme: CTP synthetase, encoded by QL04P096619, QL11P010275, QL11P010550, QL12P028956
2. 2 H2O + CTP => 2 H+ + 2 phosphate + CMP (EC 3.6.1.5)
   no enzyme is linked to this step in the database
3. 2 H2O + UTP => 2 H+ + 2 phosphate + UMP (EC 3.6.1.5)
   no enzyme is linked to this step in the database

Genes (4): EMB2742, QL11P010275, QL11P010550, QL12P028956

Pathway name: UTP and CTP dephosphorylation II

Identifier: PWY-7177
Synonyms: pyrimidine nucleotides dephosphorylation
Pathway class: UTP and CTP Dephosphorylation
Evidence in the reference record: computational

Summary (from the reference record of this pathway):
The key enzyme of this pathway is apyrase (EC 3.6.1.5, apyrase). Apyrases are active against both di- and triphosphate nucleotides (NDPs and NTPs) and hydrolyze NTPs to nucleotide monophosphates (NMPs) in two distinct successive phosphate-releasing steps, with NDPs as intermediates. They are widely distributed in eukaryotic cells from yeast [PMID 10409709] to mammals [PMID 9556635], but similar enzymes have also been reported in bacteria [PMID 15576788]. They differ from ATPases, which specifically hydrolyze ATP, by hydrolyzing both ATP and ADP (although the relative rates of ATP and ADP hydrolysis differ depending on the species) [PMID 8611638]. Apyrases can be divided into ecto-apyrases, in which the catalytic domain is outside the cell [PMID 7721538], and endo-apyrases, with the catalytic site inside the cell [PMID 8611638]. Ecto-apyrases participate in neurotransmission, blood platelet aggregation, and pressure regulation. Endo-apyrases are involved in protein glycosylation and sugar level control and in regulation of membrane integrity. Apyrases are well studied in lower [PMID 8703025, 10409709, 12686557] and higher eukaryotes [PMID 9364474, 11985621, 15122917, 16752921], and less so in plants [PMID 8579614, 17434987]. They appear to be absent from bacteria and archaea. Apyrases are involved in many functions, and the pathway may be utilized in different capacities depending on specific cases. One case that has been studied involves protein and lipid glycosylation within the Golgi apparatus. NDP-sugars are synthesized in the cytosol and translocated into the Golgi lumen via specific membrane carriers. After transfer of sugar residues to proteins and lipids by galactosyltransferases, the resulting NDPs is likely hydrolyzed by the apyrases to NMPs. In this way, the NDPs, which are highly inhibitory to galactosyltransferases, do not accumulate in the lumen of the Golgi apparatus. The NMPs then exit the Golgi lumen by exchange with new cytosolic NDP-sugars via an anti-porter [PMID 9204706, 10409709].
